Organism: Xenopus tropicalis

Receptors in cell-cell communication lists:
- cd63: listed by ConnectomeDB2025; inferred from the human pair; PMID 17708745

Ligand: amelx